Organism: Mus musculus (translated from human by orthology)
Evidence: text mining, prediction, high-throughput screens or automatic expansion of pathway diagrams; not curated as such by hand

Text-mined or predicted regulation:
- Transcription factors without a cited paper, each regulates transcription of [this gene product]: Ar [RegNetwork, TRED, DoRothEA confidence D]; Egr1, Ets1, Tfap2c [PAZAR, DoRothEA confidence D]; Ep300, Fos, Jun, Jund, Max, Prdm1, Rfx5 [ENCODE-distal]; Nfe2, Usf2 [ENCODE-proximal]; Spi1 [ARACNe-GTEx, ENCODE-proximal, PAZAR, DoRothEA confidence D]

Target: Apobr
Identifier: Q8VBT6
Protein name: Apolipoprotein B receptor